# Neuroactive ligand signaling - Scomber scombrus (Atlantic mackerel)
KEGG pathway ssco04082
Organism: Scomber scombrus (Atlantic mackerel) (Eukaryotes > Animals > Fishes > other Teleostei)
Genes are placed on KEGG's reference pathway by orthology. The organism may not use every step.
Class: Environmental Information Processing > Signaling molecules and interaction

Neuroactive ligand signaling is a process where receptors and ligands on the cell membrane initiate intracellular signaling pathways. It plays a crucial role in the development of various brain disorders.

Interactions and regulation (reference wiring, genes placed by orthology):
* plcb1l group (plcb1l, plcb2, plcb3, 133991868 [PLCB], 133997515 [PLCB]) is linked to prkcab group (prkcab, prkcg, 133989128 [PRKCA], 133994825 [PRKCB], 133999190 [PRKCB]) via Diacylglycerol.
* L-Glutamate is linked to grm1a group (grm1a, grm1b, grm5b, grm5a), grm2a group (grm2a, grm2b, grm3, grm4, grm6a, grm6b, grm7, grm8a, 133977675 [GRM4], 133981650 [GRM8]), grin3a group (grin3a, grin3ba, grin1b, grin1a, grin2aa, grin2bb, grin2ba, grin2ca, grin2db, 134003226 [GRIN2C]), gria1a group (gria1a, gria2b, gria4a, gria4b, 133993570 [GRIA1], 133987691 [GRIA2], 133986428 [GRIA3]), grik1a group (grik1a, grik2, grik3, grik4, grik5, 133979939 [GRIK1], 133997954 [GRIK2], 133996211 [GRIK5]) and slc1a2a group (slc1a2a, slc1a2b, slc1a9, slc1a3a, slc1a6, slc1a7b, slc1a7a, slc1a8b, 133986108 [SLC1A1], 134000660 [SLC1A1], 133990058 [SLC1A3], 133994902 [SLC1A3], 133985333 [SLC1A7]) (relation type not given).
* grm1a group activates gnas/133978142 [GNAS].
* gnas/133978142 [GNAS] activates adcy1a group (adcy1a, adcy2a, adcy2b, adcy3a, adcy5, adcy7, adcy8, 133984391 [ADCY1], 133998061 [ADCY3], 133987229 [ADCY6], 133988275 [ADCY6], 133976582 [ADCY8], si:dkey-206f10.1, 133994245 [ADCY9], 133999379 [ADCY9]).
* adcy1a group is linked to prkacba group (prkacba, prkacab, prkacbb, prkacaa) via 3',5'-Cyclic AMP.
* grm2a group activates gnb5b group (gnb5b, gnb5a, gnai3, gnai2b, gnai1, gnao1b, gnb1b, gnb2, gng3, gng7, gng10, gngt1, gngt2b, gng13b, gng12b, gng12a, gng8, 133981429 [GNAI], 134005219 [GNAI], 133981385 [GNAO], 133987355 [GNB1], 133992006 [GNG4], 133984642 [GNG5], 133990533 [GNG5], si:dkey-204f11.64, si:ch211-286b5.5, 133994976 [GNG13], 133996715 [GNG12]).
* gnb5b group inhibits adcy2a group (adcy1a, adcy2a, adcy2b, adcy3a, adcy5, adcy7, adcy8, 133984391 [ADCY1], 133998061 [ADCY3], 133987229 [ADCY6], 133988275 [ADCY6], 133976582 [ADCY8], si:dkey-206f10.1, 133994245 [ADCY9], 133999379 [ADCY9], 133997452 [GABRR], 133997594 [GABRR]).
* Calcium cation/Sodium cation is linked to grin3a group (relation type not given).
* Sodium cation is linked to gria1a group (relation type not given).
* L-Adrenaline/L-Noradrenaline is linked to adra1d group (adra1d, adra1aa, adra1ab, 133985785 [ADRA1B]), adrb1/adrb2a/133994485 [ADRB2], adra2a group (adra2a, adra2b, adra2db, adra2c, 133992054 [ADRA2A], 133995470 [ADRA2B], 133996530 [ADRA2C], 134005948 [ADRA2C]) and slc6a2 (relation type not given).
* adra1d group activates gna11b/133984855 [GNA11].
* gna11b/133984855 [GNA11] activates plcb1l group.
* adra2a group activates gnb5b group.
* gnb5b group inhibits adcy1a group.
* adrb1/adrb2a/133994485 [ADRB2] activates gnas/133978142 [GNAS].
* L-Adrenaline/L-Noradrenaline is linked to slc18a2/133978755 [SLC18A1_2]/134000053 [SLC18A1_2] (relation type not given).
* Sodium cation/Calcium cation is linked to grik1a group (relation type not given).
* L-Glutamate is linked to slc17a6b group (slc17a6b, slc17a8, slc17a6a, slc17a7a, 134003434 [SLC17A6_7_8]) (relation type not given).
* Histamine is linked to hrh1, hrh2a/hrh2b and 133990915 [HRH3] (relation type not given).
* 133990915 [HRH3] activates gnb5b group.
* hrh2a/hrh2b activates gnas/133978142 [GNAS].
* hrh1 activates gna11b/133984855 [GNA11].
* Histamine is linked to slc18a2/133978755 [SLC18A1_2]/134000053 [SLC18A1_2] (relation type not given).
* 4-Aminobutanoate is linked to gabbr1a group (gabbr1a, gabbr1b, gabbr2, 133983992 [GABBR]), gabra4 group (gabra4, gabra6a, gabra6b, gabra1, gabra3, gabra2a, gabra5, gabrb3, gabrb2a, gabrb1, gabrd, gabrg2, gabrg1, gabrp, gabrzb, gabrb4, 133997452 [GABRR], 133997594 [GABRR], 133985449 [GABRA], 133993746 [GABRB], 134006594 [GABRB], 133984485 [GABRG], 134006596 [GABRG]) and slc6a1b group (slc6a1b, slc6a1a, slc6a1l, slc6a11b) (relation type not given).
* gabbr1a group activates gnb5b group.
* Glycine is linked to glra1 group (glra1, glrbb, glra3, 133988389 [GLRB]) and slc6a5/slc6a9 (relation type not given).
* Cl- is linked to glra1 group (relation type not given).
* 4-Aminobutanoate is linked to slc32a1/133988201 [SLC32A]/133997380 [SLC32A] (relation type not given).
* ATP/ADP/UTP is linked to p2ry4 group (p2ry4, 133978189 [P2RY1], 133987721 [P2RY1], si:dkey-6n21.13) (relation type not given).
* p2ry4 group activates gna11b/133984855 [GNA11].
* Acetylcholine is linked to chrm3a group (chrm3a, chrm5b, chrm5a, 134003817 [CHRM3]), chrm2a group (chrm2a, chrm4a, chrm4b, 133982142 [CHRM2]) and chrna3 group (chrna3, chrna7a, chrna8, chrna11, chrnb2, chrnb5a, chrnb4, chrna6, 133987271 [CHRNA4], 133981868 [CHRNA7], 133983488 [CHRNA7], 133985432 [CHRNA7], 133985494 [CHRNB2], 133985459 [CHRNA6]) (relation type not given).
* chrm2a group activates gnb5b group.
* chrm3a group activates gna11b/133984855 [GNA11].
* Glycine is linked to slc32a1/133988201 [SLC32A]/133997380 [SLC32A] (relation type not given).
* ADP/UDP-glucose is linked to p2ry12 (relation type not given).
* p2ry12 activates gnb5b group.
* ATP is linked to p2rx2 group (p2rx2, p2rx3a, p2rx4b, p2rx5, 134001586 [P2RX3], 133980398 [P2RX5]) (relation type not given).
* ATP is linked to 133987373 [ADORA1]/134000417 [ADORA3] (relation type not given).
* 133987373 [ADORA1]/134000417 [ADORA3] activates gnas/133978142 [GNAS].
* Adenosine is linked to adora2aa/adora2b/133995429 [ADORA2A] (relation type not given).
* adora2aa/adora2b/133995429 [ADORA2A] activates gnb5b group.
* Sodium cation/Calcium cation is linked to p2rx2 group (relation type not given).
* ache/134004177 [ACHE] is linked to chata/134003580 [CHAT] via Choline.
* chata/134003580 [CHAT] is linked to slc18a3a/slc18a3b via Acetylcholine.
* Sodium cation/Calcium cation is linked to chrna3 group (relation type not given).
* 133997783 [POMC] activates mc4r.
* mc4r activates gnas/133978142 [GNAS].
* Dopamine is linked to drd1a/drd1b/133986051 [DRD1], drd2a group (drd2a, drd2l, drd3, drd4-rs, drd4b, drd4a, 133982479 [DRD2]) and slc6a3 (relation type not given).
* drd2a group activates gnb5b group.
* gnb5b group inhibits adcy5.
* gnas/133991275 [GNAL]/133978142 [GNAS] activates adcy5.
* adcy5 is linked to prkacba group via 3',5'-Cyclic AMP.
* Dopamine is linked to slc18a2/133978755 [SLC18A1_2]/134000053 [SLC18A1_2] (relation type not given).
* agrp/asip2b inhibits mc4r.
* 133997783 [POMC] activates ogfr group (ogfr, ogfrl1, oprd1b, oprd1a, oprk1, oprm1, 133977525 [OGFR], 134002479 [OPRK1]).
* ogfr group activates gnb5b group.
* pdyn activates ogfr group.
* tac4/tac1/si:ch211-131k2.2 activates tacr1a/tacr1b.
* tacr1a/tacr1b activates gna11b/133984855 [GNA11].
* Serotonin is linked to htr2b/htr2aa/htr2cl1, htr4 group (htr4, htr6, htr7c, 133985612 [HTR4], si:dkey-247m21.3, 133999046 [HTR4], 133977026 [HTR7]), htr1aa group (htr1aa, htr1fa, htr1ab, htr1d, htr1b, htr5ab, 133997707 [HTR1], 133997714 [HTR1]), 134003128 [HTR3] and slc6a4b/slc6a4a (relation type not given).
* htr1aa group activates gnb5b group.
* htr4 group activates gnas/133978142 [GNAS].
* htr2b/htr2aa/htr2cl1 activates gna11b/133984855 [GNA11].
* tac1 activates tacr2.
* tacr2 activates gna11b/133984855 [GNA11].
* tac3a activates tacr3l/tacr3a.
* tacr3l/tacr3a activates gna11b/133984855 [GNA11].
* Sodium cation is linked to 134003128 [HTR3] (relation type not given).
* Serotonin is linked to slc18a2/133978755 [SLC18A1_2]/134000053 [SLC18A1_2] (relation type not given).

Genes:
* chata (133992310): (RefSeq) choline O-acetyltransferase [K00623; EC 2.3.1.6]
* 134003580: choline O-acetyltransferase-like [K00623; EC 2.3.1.6]
* 134004177: crystal protein [K01049; EC 3.1.1.7]
* ache (134005426): (RefSeq) acetylcholinesterase [K01049; EC 3.1.1.7]
* 133989128: protein kinase C alpha type-like [K02677; EC 2.7.11.13]
* prkcab (133999334): (RefSeq) protein kinase C alpha type isoform X1 [K02677; EC 2.7.11.13]
* 133982142: muscarinic acetylcholine receptor M2 [K04130]
* chrm2a (134004595): muscarinic acetylcholine receptor M2 [K04130]
* chrm3a (133991756): muscarinic acetylcholine receptor M3 [K04131]
* 134003817: muscarinic acetylcholine receptor M3 [K04131]
* chrm4a (133976407): muscarinic acetylcholine receptor M4 [K04132]
* chrm4b (133981801): muscarinic acetylcholine receptor M4 [K04132]
* chrm5b (133997382): muscarinic acetylcholine receptor M5 [K04133]
* chrm5a (134000912): muscarinic acetylcholine receptor M5 [K04133]
* adra1aa (133979195): adrenergic receptor alpha-1A [K04135]
* adra1ab (133994933): adrenergic receptor alpha-1A [K04135]
* 133985785: adrenergic receptor alpha-1B [K04136]
* adra1d (133992152): adrenergic receptor alpha-1D [K04137]
* 133992054: adrenergic receptor alpha-2A [K04138]
* adra2a (133993239): adrenergic receptor alpha-2A [K04138]
* adra2b (133979778): adrenergic receptor alpha-2B [K04139]
* 133995470: adrenergic receptor alpha-2B [K04139]
* adra2db (133986114): adrenergic receptor alpha-2C [K04140]
* adra2c (133996148): adrenergic receptor alpha-2C [K04140]
* 133996530: adrenergic receptor alpha-2C [K04140]
* 134005948: adrenergic receptor alpha-2C [K04140]
* adrb1 (134003504): adrenergic receptor beta-1 [K04141]
* adrb2a (133986183): adrenergic receptor beta-2 [K04142]
* 133994485: adrenergic receptor beta-2 [K04142]
* drd1a (133985940): dopamine receptor D1 [K04144]
* 133986051: dopamine receptor D1 [K04144]
* drd1b (133994180): dopamine receptor D1 [K04144]
* drd2a (133980337): dopamine receptor D2 [K04145]
* 133982479: dopamine receptor D2 [K04145]
* drd2l (133983360): dopamine receptor D2 [K04145]
* drd3 (134002204): dopamine receptor D3 [K04146]
* drd4-rs (133976930): dopamine receptor D4 [K04147]
* drd4b (133979019): dopamine receptor D4 [K04147]
* drd4a (133981667): dopamine receptor D4 [K04147]
* hrh1 (133978098): histamine receptor H1 [K04149]
* hrh2a (133986196): histamine receptor H2 [K04150]
* hrh2b (133994357): histamine receptor H2 [K04150]
* 133990915: histamine H3 receptor [K04151]
* htr1aa (133979314): 5-hydroxytryptamine receptor 1 [K04153]
* htr1fa (133993099): 5-hydroxytryptamine receptor 1 [K04153]
* htr1ab (133995386): 5-hydroxytryptamine receptor 1 [K04153]
* 133997707: 5-hydroxytryptamine receptor 1 [K04153]
* 133997714: 5-hydroxytryptamine receptor 1 [K04153]
* htr1d (134000889): 5-hydroxytryptamine receptor 1 [K04153]
* htr1b (134000966): 5-hydroxytryptamine receptor 1 [K04153]
* htr2b (133984615): 5-hydroxytryptamine receptor 2 [K04157]
* htr2aa (133993303): 5-hydroxytryptamine receptor 2 [K04157]
* htr2cl1 (134005923): 5-hydroxytryptamine receptor 2 [K04157]
* 133985612: 5-hydroxytryptamine receptor 4 [K04160]
* htr4 (133986379): 5-hydroxytryptamine receptor 4 [K04160]
* si:dkey-247m21.3 (133994855): 5-hydroxytryptamine receptor 4 [K04160]
* 133999046: 5-hydroxytryptamine receptor 4 [K04160]
* htr5ab (134002516): 5-hydroxytryptamine receptor 5 [K04161]
* htr6 (133987896): 5-hydroxytryptamine receptor 6 [K04162]
* 133977026: 5-hydroxytryptamine receptor 7 [K04163]
* htr7c (133979503): 5-hydroxytryptamine receptor 7 [K04163]
* mc4r (134002113): melanocortin 4 receptor [K04202]
* oprd1b (133983283): delta-type opioid receptor [K04213]
* oprd1a (133996144): delta-type opioid receptor [K04213]
* oprk1 (133990367): kappa-type opioid receptor [K04214]
* 134002479: kappa-type opioid receptor [K04214]
* oprm1 (133992329): mu-type opioid receptor [K04215]
* tacr1a (133978448): tachykinin receptor 1 [K04222]
* tacr1b (133995747): tachykinin receptor 1 [K04222]
* tacr2 (133988746): tachykinin receptor 2 [K04223]
* tacr3l (133986211): tachykinin receptor 3 [K04224]
* tacr3a (133997510): tachykinin receptor 3 [K04224]
* 133987373: adenosine receptor A1-like [K04265]
* adora2aa (133979063): adenosine receptor A2a [K04266]
* 133995429: adenosine receptor A2a [K04266]
* adora2b (133993822): adenosine receptor A2b [K04267]
* 134000417: adenosine receptor A3 [K04268]
* 133978189: P2Y purinoceptor 1-like [K04270]
* 133987721: P2Y purinoceptor 1-like [K04270]
* p2ry4 (133986238): P2Y purinoceptor 4 [K04271]
* si:dkey-6n21.13 (134006030): P2Y purinoceptor 4 [K04271]
* p2ry12 (133980505): P2Y purinoceptor 12 [K04298]
* prkacba (133984639): (RefSeq) protein kinase, cAMP-dependent, catalytic, beta a isoform X1 [K04345; EC 2.7.11.11]
* prkacab (133987964): (RefSeq) cAMP-dependent protein kinase catalytic subunit alpha [K04345; EC 2.7.11.11]
* prkacbb (133990355): (RefSeq) protein kinase, cAMP-dependent, catalytic, beta b [K04345; EC 2.7.11.11]
* prkacaa (134000280): (RefSeq) protein kinase, cAMP-dependent, catalytic, alpha, genome duplicate a isoform X1 [K04345; EC 2.7.11.11]
* gng12b (133984581): guanine nucleotide-binding protein G(I)/G(S)/G(O) subunit gamma-12 [K04347]
* gng12a (133990940): guanine nucleotide-binding protein G(I)/G(S)/G(O) subunit gamma-12 [K04347]
* 133996715: guanine nucleotide-binding protein G(I)/G(S)/G(O) subunit gamma-12 [K04347]
* gnao1b (133977042): guanine nucleotide-binding protein G(o) subunit alpha [K04534]
* 133981385: guanine nucleotide-binding protein G(o) subunit alpha [K04534]
* gnb1b (133977626): guanine nucleotide-binding protein G(I)/G(S)/G(T) subunit beta-1 [K04536]
* 133987355: guanine nucleotide-binding protein G(I)/G(S)/G(T) subunit beta-1 [K04536]
* gnb2 (133993978): guanine nucleotide-binding protein G(I)/G(S)/G(T) subunit beta-2 [K04537]
* gnb5b (133979651): guanine nucleotide-binding protein subunit beta-5 [K04539]
* gnb5a (133982491): guanine nucleotide-binding protein subunit beta-5 [K04539]
* gng3 (133993981): guanine nucleotide-binding protein G(I)/G(S)/G(O) subunit gamma-3 [K04540]
* 133992006: guanine nucleotide-binding protein G(I)/G(S)/G(O) subunit gamma-4 [K04541]
* 133984642: guanine nucleotide-binding protein G(I)/G(S)/G(O) subunit gamma-5 [K04542]
* 133990533: guanine nucleotide-binding protein G(I)/G(S)/G(O) subunit gamma-5 [K04542]
* si:dkey-204f11.64 (133999805): guanine nucleotide-binding protein G(I)/G(S)/G(O) subunit gamma-5 [K04542]
* gng7 (134001187): guanine nucleotide-binding protein G(I)/G(S)/G(O) subunit gamma-7 [K04543]
* gng8 (133994184): guanine nucleotide-binding protein G(I)/G(S)/G(O) subunit gamma-8 [K04544]
* gng10 (133995415): guanine nucleotide-binding protein G(I)/G(S)/G(O) subunit gamma-10 [K04545]
* si:ch211-286b5.5 (133995958): guanine nucleotide-binding protein G(I)/G(S)/G(O) subunit gamma-10 [K04545]
* 133994976: guanine nucleotide-binding protein G(I)/G(S)/G(O) subunit gamma-13 [K04547]
* gng13b (134000162): guanine nucleotide-binding protein G(I)/G(S)/G(O) subunit gamma-13 [K04547]
* gngt1 (133996911): guanine nucleotide-binding protein G(T) subunit gamma-T1 [K04548]
* gngt2b (134003732): guanine nucleotide-binding protein G(I)/G(S)/G(O) subunit gamma-T2 [K04549]
* grm1a (133997446): metabotropic glutamate receptor 1 [K04603]
* grm1b (134001061): metabotropic glutamate receptor 1 [K04603]
* grm5b (133980560): metabotropic glutamate receptor 5 [K04604]
* grm5a (133994430): metabotropic glutamate receptor 5 [K04604]
* grm2a (133977226): metabotropic glutamate receptor 2 [K04605]
* grm2b (133977566): metabotropic glutamate receptor 2 [K04605]
* grm3 (133982550): metabotropic glutamate receptor 3 [K04606]
* 133977675: metabotropic glutamate receptor 4 [K04607]
* grm4 (133988333): metabotropic glutamate receptor 4 [K04607]
* grm6a (133987232): metabotropic glutamate receptor 6 [K04608]
* grm6b (134005775): metabotropic glutamate receptor 6 [K04608]
* grm7 (133987207): metabotropic glutamate receptor 7 [K04609]
* 133981650: metabotropic glutamate receptor 8 [K04610]
* grm8a (134004208): metabotropic glutamate receptor 8 [K04610]
* gabbr1a (133983547): gamma-aminobutyric acid type B receptor [K04615]
* 133983992: gamma-aminobutyric acid type B receptor [K04615]
* gabbr1b (133996069): gamma-aminobutyric acid type B receptor [K04615]
* gabbr2 (133997039): gamma-aminobutyric acid type B receptor [K04615]
* 133981429: guanine nucleotide-binding protein G(i) subunit alpha [K04630]
* gnai3 (133987347): guanine nucleotide-binding protein G(i) subunit alpha [K04630]
* gnai2b (134003369): guanine nucleotide-binding protein G(i) subunit alpha [K04630]
* gnai1 (134004170): guanine nucleotide-binding protein G(i) subunit alpha [K04630]
* 134005219: guanine nucleotide-binding protein G(i) subunit alpha [K04630]
* 133978142: guanine nucleotide-binding protein G(s) subunit alpha [K04632]
* gnas (133988360): guanine nucleotide-binding protein G(s) subunit alpha [K04632]
* 133991275: guanine nucleotide-binding protein G(olf) subunit alpha isoform X1 [K04633]
* 133984855: guanine nucleotide-binding protein subunit alpha-11 [K04635]
* gna11b (134001393): guanine nucleotide-binding protein subunit alpha-11 [K04635]
* chrna3 (133981718): nicotinic acetylcholine receptor alpha-3 [K04805]
* 133987271: nicotinic acetylcholine receptor alpha-4 [K04806]
* 133985459: nicotinic acetylcholine receptor alpha-6 [K04808]
* chrna6 (133988449): nicotinic acetylcholine receptor alpha-6 [K04808]
* 133981868: nicotinic acetylcholine receptor alpha-7 [K04809]
* 133983488: nicotinic acetylcholine receptor alpha-7 [K04809]
* 133985432: nicotinic acetylcholine receptor alpha-7 [K04809]
* chrna7a (133985482): nicotinic acetylcholine receptor alpha-7 [K04809]
* chrna8 (133987994): nicotinic acetylcholine receptor alpha-7 [K04809]
* chrna11 (133996350): nicotinic acetylcholine receptor alpha-7 [K04809]
* chrnb2 (133983189): nicotinic acetylcholine receptor beta-2 [K04813]
* 133985494: nicotinic acetylcholine receptor beta-2 [K04813]
* chrnb5a (134001030): nicotinic acetylcholine receptor beta-2 [K04813]
* chrnb4 (134002828): nicotinic acetylcholine receptor beta-4 [K04815]
* 134003128: uncharacterized protein LOC134003128 [K04819]
* slc6a1b (133978145): solute carrier family 6 (neurotransmitter transporter, GABA) member 1 [K05034]
* slc6a1a (133988385): solute carrier family 6 (neurotransmitter transporter, GABA) member 1 [K05034]
* slc6a1l (134004733): solute carrier family 6 (neurotransmitter transporter, GABA) member 1 [K05034]
* slc6a2 (134002662): solute carrier family 6 (neurotransmitter transporter, noradrenalin) member 2 [K05035]
* slc6a3 (133983200): solute carrier family 6 (neurotransmitter transporter, dopamine) member 3 [K05036]
* slc6a4b (133979219): solute carrier family 6 (neurotransmitter transporter, serotonin) member 4 [K05037]
* slc6a4a (133980186): solute carrier family 6 (neurotransmitter transporter, serotonin) member 4 [K05037]
* slc6a5 (133978474): solute carrier family 6 (neurotransmitter transporter, glycine) member 5/9 [K05038]
* slc6a9 (133990289): solute carrier family 6 (neurotransmitter transporter, glycine) member 5/9 [K05038]
* slc6a11b (133978144): solute carrier family 6 (neurotransmitter transporter, GABA) member 11 [K05044]
* 133985449: gamma-aminobutyric acid receptor subunit alpha [K05175]
* gabra4 (133985474): gamma-aminobutyric acid receptor subunit alpha [K05175]
* gabra6a (133985615): gamma-aminobutyric acid receptor subunit alpha [K05175]
* gabra6b (133993679): gamma-aminobutyric acid receptor subunit alpha [K05175]
* gabra1 (133993680): gamma-aminobutyric acid receptor subunit alpha [K05175]
* gabra3 (133993692): gamma-aminobutyric acid receptor subunit alpha [K05175]
* gabra2a (134000508): gamma-aminobutyric acid receptor subunit alpha [K05175]
* gabra5 (134006595): gamma-aminobutyric acid receptor subunit alpha [K05175]
* gabrb3 (133984676): gamma-aminobutyric acid receptor subunit beta [K05181]
* gabrb2a (133986433): gamma-aminobutyric acid receptor subunit beta [K05181]
* 133993746: gamma-aminobutyric acid receptor subunit beta [K05181]
* gabrb1 (134001368): gamma-aminobutyric acid receptor subunit beta [K05181]
* 134006594: gamma-aminobutyric acid receptor subunit beta [K05181]
* gabrd (133987473): gamma-aminobutyric acid receptor subunit delta [K05184]
* 133984485: gamma-aminobutyric acid receptor subunit gamma [K05186]
* gabrg2 (133993649): gamma-aminobutyric acid receptor subunit gamma [K05186]
* gabrg1 (134000505): gamma-aminobutyric acid receptor subunit gamma [K05186]
* 134006596: gamma-aminobutyric acid receptor subunit gamma [K05186]
* gabrp (133985792): gamma-aminobutyric acid receptor subunit pi [K05189]
* gabrzb (133991643): gamma-aminobutyric acid receptor subunit pi [K05189]
* 133997452: gamma-aminobutyric acid receptor subunit rho-2-like [K05190]
* 133997594: gamma-aminobutyric acid receptor subunit rho-1-like [K05190]
* gabrb4 (133993736): gamma-aminobutyric acid receptor subunit theta [K05192]
* glra1 (133985976): glycine receptor alpha-1 [K05193]
* glra3 (134001528): glycine receptor alpha-3 [K05195]
* glrbb (133986056): glycine receptor beta [K05196]
* 133988389: glycine receptor beta [K05196]
* gria1a (133985456): glutamate receptor 1 [K05197]
* 133993570: glutamate receptor 1 [K05197]
* gria2b (133985477): glutamate receptor 2 [K05198]
* 133987691: glutamate receptor 2 [K05198]
* 133986428: glutamate receptor 3-like [K05199]
* gria4a (133980921): glutamate receptor 4 [K05200]
* gria4b (133993798): glutamate receptor 4 [K05200]
* 133979939: glutamate receptor, ionotropic kainate 1 [K05201]
* grik1a (133993498): glutamate receptor, ionotropic kainate 1 [K05201]
* grik2 (133984088): glutamate receptor, ionotropic kainate 2 [K05202]
* 133997954: glutamate receptor, ionotropic kainate 2 [K05202]
* grik3 (133984037): glutamate receptor, ionotropic kainate 3 [K05203]
* grik4 (133980292): glutamate receptor, ionotropic kainate 4 [K05204]
* grik5 (133984085): glutamate receptor, ionotropic kainate 5 [K05205]
* 133996211: glutamate receptor, ionotropic kainate 5 [K05205]
* grin1b (133978600): glutamate receptor ionotropic, NMDA 1 [K05208]
* grin1a (133995147): glutamate receptor ionotropic, NMDA 1 [K05208]
* grin2aa (133999108): glutamate receptor ionotropic, NMDA 2A [K05209]
* grin2bb (133990511): glutamate receptor ionotropic, NMDA 2B [K05210]
* grin2ba (133999305): glutamate receptor ionotropic, NMDA 2B [K05210]
* grin2ca (133999445): glutamate receptor ionotropic, NMDA 2C [K05211]
* 134003226: glutamate receptor ionotropic, NMDA 2C [K05211]
* grin2db (133983899): glutamate receptor ionotropic, NMDA 2D [K05212]
* grin3a (133995389): glutamate receptor ionotropic, NMDA 3A [K05213]
* grin3ba (134000852): glutamate receptor ionotropic, NMDA 3B [K05214]
* p2rx2 (133979504): P2X purinoceptor 2 [K05216]
* p2rx3a (133985823): P2X purinoceptor 3 [K05217]
* 134001586: P2X purinoceptor 3 [K05217]
* p2rx4b (133978767): P2X purinoceptor 4 [K05218]
* 133980398: P2X purinoceptor 5 [K05219]
* p2rx5 (133993731): P2X purinoceptor 5 [K05219]
* 133997783: pro-opiomelanocortin B-like [K05228]
* agrp (133986643): agouti related protein [K05231]
* asip2b (133990970): agouti related protein [K05231]
* tac1 (133996615): tachykinin 1 [K05239]
* tac3a (133987342): tachykinin 3 [K05240]
* tac4 (134000046): tachykinin 4 [K05241]
* si:ch211-131k2.2 (134003236): tachykinin 4 [K05241]
* 133986108: excitatory amino acid transporter 3-like [K05612]
* 134000660: excitatory amino acid transporter 3-like [K05612]
* slc1a2a (133978431): solute carrier family 1 (glial high affinity glutamate transporter), member 2 [K05613]
* slc1a2b (133981520): solute carrier family 1 (glial high affinity glutamate transporter), member 2 [K05613]
* slc1a9 (133999151): solute carrier family 1 (glial high affinity glutamate transporter), member 2 [K05613]
* slc1a3a (133979032): solute carrier family 1 (glial high affinity glutamate transporter), member 3 [K05614]
* 133990058: solute carrier family 1 (glial high affinity glutamate transporter), member 3 [K05614]
* 133994902: solute carrier family 1 (glial high affinity glutamate transporter), member 3 [K05614]
* slc1a6 (133984331): solute carrier family 1 (high affinity glutamate/aspartate transporter), member 6 [K05617]
* slc1a7b (133984412): solute carrier family 1 (glutamate transporter), member 7 [K05618]
* 133985333: solute carrier family 1 (glutamate transporter), member 7 [K05618]
* slc1a7a (133990258): solute carrier family 1 (glutamate transporter), member 7 [K05618]
* slc1a8b (134001177): solute carrier family 1 (glutamate transporter), member 7 [K05618]
* 133991868: 1-phosphatidylinositol 4,5-bisphosphate phosphodiesterase beta-1-like [K05858; EC 3.1.4.11]
* 133997515: 1-phosphatidylinositol 4,5-bisphosphate phosphodiesterase beta-4-like [K05858; EC 3.1.4.11]
* plcb1l (133997587): (RefSeq) 1-phosphatidylinositol 4,5-bisphosphate phosphodiesterase beta-1 [K05858; EC 3.1.4.11]
* plcb2 (134000438): (RefSeq) 1-phosphatidylinositol 4,5-bisphosphate phosphodiesterase beta-2 [K05858; EC 3.1.4.11]
* plcb3 (134006345): (RefSeq) 1-phosphatidylinositol 4,5-bisphosphate phosphodiesterase beta-3 isoform X1 [K05858; EC 3.1.4.11]
* 133984391: LOW QUALITY PROTEIN: adenylate cyclase type 1-like [K08041; EC 4.6.1.1]
* adcy1a (133990568): (RefSeq) adenylate cyclase type 1 [K08041; EC 4.6.1.1]
* adcy2a (133983852): (RefSeq) adenylate cyclase type 2 [K08042; EC 4.6.1.1]
* adcy2b (133996314): (RefSeq) adenylate cyclase type 2b [K08042; EC 4.6.1.1]
* adcy3a (133983300): (RefSeq) adenylate cyclase type 3 [K08043; EC 4.6.1.1]
* 133998061: adenylate cyclase type 3-like [K08043; EC 4.6.1.1]
* adcy5 (133992860): (RefSeq) adenylate cyclase type 5 [K08045; EC 4.6.1.1]
* 133987229: adenylate cyclase type 6-like [K08046; EC 4.6.1.1]
* 133988275: adenylate cyclase type 6-like [K08046; EC 4.6.1.1]
* adcy7 (133981421): (RefSeq) adenylate cyclase type 7 isoform X1 [K08047; EC 4.6.1.1]
* 133976582: adenylate cyclase type 8-like [K08048; EC 4.6.1.1]
* adcy8 (133990123): (RefSeq) adenylate cyclase type 8 [K08048; EC 4.6.1.1]
* si:dkey-206f10.1 (133997357): (RefSeq) adenylate cyclase type 8 [K08048; EC 4.6.1.1]
* 133994245: adenylate cyclase type 9-like [K08049; EC 4.6.1.1]
* 133999379: adenylate cyclase type 9-like [K08049; EC 4.6.1.1]
* 133978755: MFS transporter, DHA1 family, solute carrier family 18 (vesicular amine transporter), member A1/2 [K08155]
* slc18a2 (133992029): MFS transporter, DHA1 family, solute carrier family 18 (vesicular amine transporter), member A1/2 [K08155]
* 134000053: MFS transporter, DHA1 family, solute carrier family 18 (vesicular amine transporter), member A1/2 [K08155]
* slc17a6b (133977506): MFS transporter, ACS family, solute carrier family 17 (sodium-dependent inorganic phosphate cotransporter), member 6/7/8 [K12302]
* slc17a8 (133982043): MFS transporter, ACS family, solute carrier family 17 (sodium-dependent inorganic phosphate cotransporter), member 6/7/8 [K12302]
* slc17a6a (133982235): MFS transporter, ACS family, solute carrier family 17 (sodium-dependent inorganic phosphate cotransporter), member 6/7/8 [K12302]
* slc17a7a (133999139): MFS transporter, ACS family, solute carrier family 17 (sodium-dependent inorganic phosphate cotransporter), member 6/7/8 [K12302]
* 134003434: MFS transporter, ACS family, solute carrier family 17 (sodium-dependent inorganic phosphate cotransporter), member 6/7/8 [K12302]
* slc18a3a (133992015): MFS transporter, DHA1 family, solute carrier family 18 (vesicular acetylcholine transporter), member A3 [K14636]
* slc18a3b (134003735): MFS transporter, DHA1 family, solute carrier family 18 (vesicular acetylcholine transporter), member A3 [K14636]
* slc32a1 (133978066): solute carrier family 32 (vesicular inhibitory amino acid transporter) [K15015]
* 133988201: solute carrier family 32 (vesicular inhibitory amino acid transporter) [K15015]
* 133997380: solute carrier family 32 (vesicular inhibitory amino acid transporter) [K15015]
* pdyn (133987231): proenkephalin B (prodynorphin) [K15840]
* 133994825: protein kinase C beta type isoform X1 [K19662; EC 2.7.11.13]
* 133999190: protein kinase C beta type-like [K19662; EC 2.7.11.13]
* prkcg (133983162): (RefSeq) protein kinase C alpha type [K19663; EC 2.7.11.13]
* 133977525: opioid growth factor receptor [K27951]
* ogfr (133987217): opioid growth factor receptor [K27951]
* ogfrl1 (133992083): opioid growth factor receptor [K27951]
